Glycine, serine, alanine, and threonine metabolism in Streptomyces mobaraensis NBRC 13819 DSM 40847
Subsystem of EMBL GEMs Streptomyces mobaraensis NBRC 13819 DSM 40847, a genome-scale metabolic model of Streptomyces mobaraensis NBRC 13819 DSM 40847. It holds 4 reactions and 3 genes.
The model file names no subsystems; reactions are grouped by the subsystem or pathway that their identifiers have in BiGG, VMH, KEGG or MetaCyc, so a group may be only a fragment of its pathway.

1. Glycine C acetyltransferase  irreversible, EC 2.3.1.37
   L-2-Amino-3-oxobutanoate + CoA → Acetyl-CoA + Glycine  (cytosol)
   Genes: WP_004941153.1

2. HSDx, EC 1.1.1.3
   L-Homoserine + NAD+ ⇌ L-Aspartate 4-semialdehyde + H+ + NADH  (cytosol)
   Genes: WP_040892085.1

3. L-allo-Threonine Aldolase, EC 4.1.2.5
   L-Allo-threonine → Acetaldehyde + Glycine  (cytosol)
   Genes: WP_004938478.1

4. Threonine aldolase, EC 4.1.2.5
   L-Threonine → Acetaldehyde + Glycine  (cytosol)
   Genes: WP_004938478.1

Genes: WP_004941153.1, WP_040892085.1, WP_004938478.1